A KEGG organism pathway
Organism: Okibacterium fritillariae MBRM-U4
Projected from a reference pathway through KEGG orthologs, so not all of it need apply to this organism.
Only part of this genome's gene assignments is listed here.

[Reactions]
* GTP => 2,5-Diamino-6-(5-phospho-D-ribosylamino)pyrimidin-4(3H)-one. GTP + 4 H2O <=> Formate + 2,5-Diamino-6-(5-phospho-D-ribosylamino)pyrimidin-4(3H)-one + 2 Orthophosphate (R00425, EC 3.5.4.25). Catalysed by 3,4-dihydroxy 2-butanone 4-phosphate synthase / GTP cyclohydrolase II: ribA (ACUWEX_10920).

This pathway is Folate biosynthesis - Okibacterium fritillariae MBRM-U4.
KEGG pathway ofr00790
Class: Metabolism > Metabolism of cofactors and vitamins
